DNA damage response > homologous recombination repair (HR) > Smc5-Smc6 complex > NSE1-NSE3-NSE4 subcomplex
Zea mays, MapMan bin assignment (PLAZA 5.0)

Identifier: 14.3.6.2
Parent bin: DNA damage response > homologous recombination repair (HR) > Smc5-Smc6 complex
Child terms with annotated genes: DNA damage response > homologous recombination repair (HR) > Smc5-Smc6 complex > NSE1-NSE3-NSE4 subcomplex > Kleisin-like bridging component NSE4 (5); DNA damage response > homologous recombination repair (HR) > Smc5-Smc6 complex > NSE1-NSE3-NSE4 subcomplex > ubiquitin ligase component NSE1 (2); DNA damage response > homologous recombination repair (HR) > Smc5-Smc6 complex > NSE1-NSE3-NSE4 subcomplex > component NSE3 (1)

DNA damage response > homologous recombination repair (HR) > Smc5-Smc6 complex > NSE1-NSE3-NSE4 subcomplex > Kleisin-like bridging component NSE4 (5):
LOC100193130, LOC100276605, LOC100381918, Zm00001eb313840, Zm00001eb350520

DNA damage response > homologous recombination repair (HR) > Smc5-Smc6 complex > NSE1-NSE3-NSE4 subcomplex > ubiquitin ligase component NSE1 (2):
LOC100274498, Zm00001eb199750

DNA damage response > homologous recombination repair (HR) > Smc5-Smc6 complex > NSE1-NSE3-NSE4 subcomplex > component NSE3 (1):
LOC100194084
